Pathway: Pantothenate and CoA biosynthesis - Shewanella loihica
KEGG pathway slo00770
Organism: Shewanella loihica (Prokaryotes > Bacteria > other Gammaproteobacteria > Shewanella)
Genes are placed on KEGG's reference pathway by orthology. The organism may not use every step.
Class: Metabolism > Metabolism of cofactors and vitamins

## Coenzyme A biosynthesis, pantothenate => CoA (module M00120, complete in this genome)
Step 1: Pantothenate => D-4'-Phosphopantothenate. ATP + Pantothenate <=> ADP + D-4'-Phosphopantothenate (R03018, EC 2.7.1.33). Catalysed by type I pantothenate kinase: Shew_0143.
Step 2: D-4'-Phosphopantothenate => (R)-4'-Phosphopantothenoyl-L-cysteine. CTP + D-4'-Phosphopantothenate + L-Cysteine <=> CMP + Diphosphate + (R)-4'-Phosphopantothenoyl-L-cysteine (R04231, EC 6.3.2.5). Catalysed by phosphopantothenoylcysteine decarboxylase / phosphopantothenate---cysteine ligase: Shew_3482.
Step 3: (R)-4'-Phosphopantothenoyl-L-cysteine => Pantetheine 4'-phosphate. (R)-4'-Phosphopantothenoyl-L-cysteine <=> Pantetheine 4'-phosphate + CO2 (R03269, EC 4.1.1.36). Catalysed by phosphopantothenoylcysteine decarboxylase / phosphopantothenate---cysteine ligase: Shew_3482.
Step 4: Pantetheine 4'-phosphate <=> Dephospho-CoA. ATP + Pantetheine 4'-phosphate <=> Diphosphate + Dephospho-CoA (R03035, EC 2.7.7.3). Catalysed by pantetheine-phosphate adenylyltransferase: Shew_3692.
Step 5: Dephospho-CoA => CoA. ATP + Dephospho-CoA <=> ADP + CoA (R00130, EC 2.7.1.24). Catalysed by dephospho-CoA kinase: Shew_3441.

## Pantothenate biosynthesis, valine/L-aspartate => pantothenate (module M00119, partly present)
Step 1: L-Valine <=> 3-Methyl-2-oxobutanoic acid. L-Valine + 2-Oxoglutarate <=> 3-Methyl-2-oxobutanoic acid + L-Glutamate (R01214, EC 2.6.1.42). Catalysed by branched-chain amino acid aminotransferase: Shew_0278, Shew_0291.
Step 2: 3-Methyl-2-oxobutanoic acid => 2-Dehydropantoate. 5,10-Methylenetetrahydrofolate + 3-Methyl-2-oxobutanoic acid + H2O <=> Tetrahydrofolate + 2-Dehydropantoate (R01226, EC 2.1.2.11). Catalysed by 3-methyl-2-oxobutanoate hydroxymethyltransferase: Shew_3133.
Step 3: 2-Dehydropantoate <=> (R)-Pantoate. (R)-Pantoate + NADP+ <=> 2-Dehydropantoate + NADPH + H+ (R02472, EC 1.1.1.169). Catalysed by 2-dehydropantoate 2-reductase: Shew_2895.
Step 4: New starting compound: L-Aspartate => beta-Alanine. L-Aspartate <=> beta-Alanine + CO2 (R00489, EC 4.1.1.11). Catalysed by aspartate 1-decarboxylase: Shew_2535.
Step 5: (R)-Pantoate + beta-Alanine => Pantothenate. ATP + (R)-Pantoate + beta-Alanine <=> AMP + Diphosphate + Pantothenate (R02473, EC 6.3.2.1). Catalysed by pantoate--beta-alanine ligase: Shew_3134.

## Further reactions
Pantetheine 4'-phosphate <=> Dephospho-CoA. Dephospho-CoA + H2O <=> Pantetheine 4'-phosphate + AMP (R03036, EC 3.6.1.9). Catalysed by nucleoside triphosphate diphosphatase: Shew_1203.
CoA + Apo-[acyl-carrier protein] => Acyl-carrier protein + Adenosine 3',5'-bisphosphate. CoA + Apo-[acyl-carrier protein] <=> Adenosine 3',5'-bisphosphate + Acyl-carrier protein (R01625, EC 2.7.8.7, 2.7.8.-). Catalysed by holo-[acyl-carrier protein] synthase: Shew_1058; 4'-phosphopantetheinyl transferase: Shew_2656.
Acyl-carrier protein => Pantetheine 4'-phosphate + Apo-[acyl-carrier protein]. Acyl-carrier protein + H2O <=> Pantetheine 4'-phosphate + Apo-[acyl-carrier protein] (R01623, EC 3.1.4.14). Catalysed by acyl carrier protein phosphodiesterase: Shew_2339.
Pyruvate => (S)-2-Acetolactate. (S)-2-Acetolactate + CO2 <=> 2 Pyruvate (R00226, EC 2.2.1.6). Catalysed by acetolactate synthase I/II/III large subunit: Shew_1776, Shew_0289; acetolactate synthase I/III small subunit: Shew_1775; acetolactate synthase II small subunit: Shew_0290.
(S)-2-Acetolactate => (R)-2,3-Dihydroxy-3-methylbutanoate. (R)-2,3-Dihydroxy-3-methylbutanoate + NADP+ <=> (S)-2-Acetolactate + NADPH + H+ (R04439, EC 1.1.1.86). Catalysed by ketol-acid reductoisomerase: Shew_0288.
(R)-2,3-Dihydroxy-3-methylbutanoate => 3-Methyl-2-oxobutanoic acid. (R)-2,3-Dihydroxy-3-methylbutanoate <=> 3-Methyl-2-oxobutanoic acid + H2O (R04441, EC 4.2.1.9). Catalysed by dihydroxy-acid dehydratase: Shew_0292.
Pantetheine => Pantetheine 4'-phosphate. ATP + Pantetheine <=> ADP + Pantetheine 4'-phosphate (R02971, EC 2.7.1.33). Catalysed by type I pantothenate kinase: Shew_0143.
N-((R)-Pantothenoyl)-L-cysteine => (R)-4'-Phosphopantothenoyl-L-cysteine. ATP + N-((R)-Pantothenoyl)-L-cysteine <=> ADP + (R)-4'-Phosphopantothenoyl-L-cysteine (R04391, EC 2.7.1.33). Catalysed by type I pantothenate kinase: Shew_0143.

## Modules complete in this genome
Valine/isoleucine biosynthesis, pyruvate => valine / 2-oxobutanoate => isoleucine (M00019)
Coenzyme A biosynthesis, pantothenate => CoA (M00120)
